Clusters of the STRING functional association network
Organism: Gossypium raimondii
Each line gives the genes, then the name.

A0A0D2LQC1, A0A0D2LYP6, A0A0D2NMP1, A0A0D2NS50, A0A0D2NYU4, A0A0D2PBU1, A0A0D2PCU8, A0A0D2PLR4, A0A0D2PUM0, A0A0D2Q1X7, A0A0D2Q5R7, A0A0D2QA56, A0A0D2QER7, A0A0D2QJ34, A0A0D2QKD9, A0A0D2QMX4, A0A0D2QWJ6, A0A0D2R1D9, A0A0D2R1G7, A0A0D2R227, A0A0D2R3B8, A0A0D2RA31, A0A0D2RBU3, A0A0D2REN3, A0A0D2RFP1, A0A0D2RI97, A0A0D2RKP5, A0A0D2RPS6, A0A0D2S3U6, A0A0D2S7R0, A0A0D2SB96, A0A0D2SBN7, A0A0D2SEW5, A0A0D2SHH4, A0A0D2SIG0, A0A0D2SMK6, A0A0D2SNK3, A0A0D2SPM8, A0A0D2SVZ8, A0A0D2T0N2, A0A0D2T109, A0A0D2T3Z1, A0A0D2T957, A0A0D2T9L2, A0A0D2THA9, A0A0D2TJ97, A0A0D2TNZ4, A0A0D2TPM1, A0A0D2TQR4, A0A0D2UF08, A0A0D2UJA5, A0A0D2UWG1, A0A0D2V201, A0A0D2V4G0, A0A0D2V551 -> Mixed, incl. Spindle elongation, and Microtubule-associated protein, MAP65/Ase1/PRC1
A0A0D2LQC1, A0A0D2LYP6, A0A0D2NMP1, A0A0D2NS50, A0A0D2PBU1, A0A0D2PCU8, A0A0D2PUM0, A0A0D2Q1X7, A0A0D2Q5R7, A0A0D2QA56, A0A0D2QER7, A0A0D2QJ34, A0A0D2QKD9, A0A0D2QMX4, A0A0D2QWJ6, A0A0D2R1G7, A0A0D2R227, A0A0D2R3B8, A0A0D2RA31, A0A0D2RBU3, A0A0D2REN3, A0A0D2RFP1, A0A0D2RI97, A0A0D2RKP5, A0A0D2RPS6, A0A0D2S3U6, A0A0D2SB96, A0A0D2SBN7, A0A0D2SEW5, A0A0D2SHH4, A0A0D2SIG0, A0A0D2SMK6, A0A0D2SNK3, A0A0D2SPM8, A0A0D2SVZ8, A0A0D2T0N2, A0A0D2T109, A0A0D2T3Z1, A0A0D2T957, A0A0D2T9L2, A0A0D2THA9, A0A0D2TJ97, A0A0D2TNZ4, A0A0D2TPM1, A0A0D2TQR4, A0A0D2UJA5, A0A0D2UWG1, A0A0D2V201, A0A0D2V4G0, A0A0D2V551 -> Mixed, incl. Spindle elongation, and Condensin complex
A0A0D2LQC1, A0A0D2NMP1, A0A0D2NS50, A0A0D2PBU1, A0A0D2PUM0, A0A0D2Q1X7, A0A0D2QA56, A0A0D2QER7, A0A0D2QJ34, A0A0D2QKD9, A0A0D2QMX4, A0A0D2QWJ6, A0A0D2R1G7, A0A0D2R227, A0A0D2R3B8, A0A0D2RA31, A0A0D2REN3, A0A0D2RFP1, A0A0D2RI97, A0A0D2RKP5, A0A0D2RPS6, A0A0D2S3U6, A0A0D2SB96, A0A0D2SBN7, A0A0D2SEW5, A0A0D2SHH4, A0A0D2SIG0, A0A0D2SMK6, A0A0D2SNK3, A0A0D2SPM8, A0A0D2SVZ8, A0A0D2T0N2, A0A0D2T109, A0A0D2T3Z1, A0A0D2T957, A0A0D2THA9, A0A0D2TJ97, A0A0D2TNZ4, A0A0D2TPM1, A0A0D2TQR4, A0A0D2UJA5, A0A0D2UWG1, A0A0D2V201, A0A0D2V4G0, A0A0D2V551 -> Mixed, incl. Spindle elongation, and Condensin complex
A0A0D2LQC1, A0A0D2NMP1, A0A0D2NS50, A0A0D2PUM0, A0A0D2Q1X7, A0A0D2QJ34, A0A0D2QKD9, A0A0D2QMX4, A0A0D2QWJ6, A0A0D2R1G7, A0A0D2R227, A0A0D2R3B8, A0A0D2RA31, A0A0D2REN3, A0A0D2RFP1, A0A0D2RI97, A0A0D2RKP5, A0A0D2RPS6, A0A0D2S3U6, A0A0D2SBN7, A0A0D2SEW5, A0A0D2SHH4, A0A0D2SIG0, A0A0D2SMK6, A0A0D2SNK3, A0A0D2SPM8, A0A0D2SVZ8, A0A0D2T0N2, A0A0D2T109, A0A0D2T3Z1, A0A0D2T957, A0A0D2THA9, A0A0D2TJ97, A0A0D2TNZ4, A0A0D2TPM1, A0A0D2TQR4, A0A0D2UJA5, A0A0D2UWG1, A0A0D2V4G0, A0A0D2V551 -> Mixed, incl. Spindle elongation, and Condensin complex
A0A0D2LQC1, A0A0D2NS50, A0A0D2PUM0, A0A0D2Q1X7, A0A0D2QJ34, A0A0D2QKD9, A0A0D2QMX4, A0A0D2QWJ6, A0A0D2R1G7, A0A0D2R227, A0A0D2R3B8, A0A0D2RA31, A0A0D2RFP1, A0A0D2RI97, A0A0D2RKP5, A0A0D2RPS6, A0A0D2SBN7, A0A0D2SEW5, A0A0D2SHH4, A0A0D2SMK6, A0A0D2SNK3, A0A0D2SPM8, A0A0D2SVZ8, A0A0D2T0N2, A0A0D2T109, A0A0D2T3Z1, A0A0D2T957, A0A0D2THA9, A0A0D2TJ97, A0A0D2TPM1, A0A0D2TQR4, A0A0D2UJA5, A0A0D2UWG1, A0A0D2V4G0 -> Mixed, incl. Condensin complex, and NMS complex
A0A0D2LQC1, A0A0D2NS50, A0A0D2PUM0, A0A0D2Q1X7, A0A0D2QJ34, A0A0D2QMX4, A0A0D2QWJ6, A0A0D2R1G7, A0A0D2R227, A0A0D2R3B8, A0A0D2RA31, A0A0D2RFP1, A0A0D2RI97, A0A0D2RKP5, A0A0D2RPS6, A0A0D2SBN7, A0A0D2SEW5, A0A0D2SMK6, A0A0D2SNK3, A0A0D2SPM8, A0A0D2SVZ8, A0A0D2T0N2, A0A0D2T3Z1, A0A0D2T957, A0A0D2THA9, A0A0D2TPM1, A0A0D2TQR4, A0A0D2UJA5 -> Mixed, incl. Condensin complex, and NMS complex
A0A0D2LQC1, A0A0D2PUM0, A0A0D2Q1X7, A0A0D2QJ34, A0A0D2QMX4, A0A0D2QWJ6, A0A0D2R227, A0A0D2R3B8, A0A0D2RA31, A0A0D2RI97, A0A0D2RKP5, A0A0D2RPS6, A0A0D2SBN7, A0A0D2SMK6, A0A0D2SNK3, A0A0D2SPM8, A0A0D2SVZ8, A0A0D2T0N2, A0A0D2T3Z1, A0A0D2T957, A0A0D2TQR4, A0A0D2UJA5 -> Condensin complex, and NMS complex
A0A0D2QWJ6, A0A0D2R227, A0A0D2RA31, A0A0D2SNK3, A0A0D2T0N2, A0A0D2T957, A0A0D2UJA5 -> NMS complex
A0A0D2PUM0, A0A0D2Q1X7, A0A0D2QJ34, A0A0D2QMX4, A0A0D2R3B8, A0A0D2RI97, A0A0D2RPS6, A0A0D2SBN7, A0A0D2SMK6, A0A0D2SPM8, A0A0D2SVZ8 -> Condensin complex
A0A0D2Q1X7, A0A0D2QJ34, A0A0D2QMX4, A0A0D2SMK6, A0A0D2SVZ8 -> Mitotic chromosome condensation
A0A0D2M9C2, A0A0D2N931, A0A0D2NXT7, A0A0D2QD78, A0A0D2QYV6, A0A0D2R3D3, A0A0D2RBS1, A0A0D2RNP3, A0A0D2S6Q9, A0A0D2SCN3, A0A0D2SI13, A0A0D2SJT3, A0A0D2SU33, A0A0D2SVB9, A0A0D2TFQ0, A0A0D2TGA4, A0A0D2TV54, A0A0D2TW65, A0A0D2U6A0, A0A0D2UXY8 -> Cytosolic small ribosomal subunit, and Ribosomal protein S10, conserved site
A0A0D2M9C2, A0A0D2N931, A0A0D2NXT7, A0A0D2QD78, A0A0D2QYV6, A0A0D2RBS1, A0A0D2RNP3, A0A0D2S6Q9, A0A0D2SCN3, A0A0D2SJT3, A0A0D2SVB9, A0A0D2TFQ0, A0A0D2TV54, A0A0D2TW65, A0A0D2U6A0 -> Cytosolic small ribosomal subunit, and Ribosomal protein S13, conserved site
A0A0D2PTD8, A0A0D2PZM1, A0A0D2QZH8, A0A0D2R911, A0A0D2RK43, A0A0D2RX86, A0A0D2SCL5, A0A0D2SGS7, A0A0D2SKC7, A0A0D2SSG3, A0A0D2T7N3, A0A0D2TAC9 -> NudC family, and Regulation of microtubule depolymerization
A0A0D2QZH8, A0A0D2R911, A0A0D2RK43, A0A0D2RX86, A0A0D2SKC7, A0A0D2SSG3, A0A0D2TAC9 -> NudC family, and Regulation of microtubule depolymerization
A0A0D2M937, A0A0D2N740, A0A0D2NEW3, A0A0D2NM77, A0A0D2NPY7, A0A0D2P5V2, A0A0D2P764, A0A0D2PBH4, A0A0D2PF43, A0A0D2PH52, A0A0D2PLW6, A0A0D2PTN0, A0A0D2PZC5, A0A0D2Q039, A0A0D2Q191, A0A0D2Q469, A0A0D2Q7D6, A0A0D2Q9K6, A0A0D2QAL7, A0A0D2QAS6, A0A0D2QDX6, A0A0D2QRI5, A0A0D2R242, A0A0D2R6U2, A0A0D2RFN9, A0A0D2RIR3, A0A0D2RL28, A0A0D2RY57, A0A0D2S183, A0A0D2S549, A0A0D2SGQ4, A0A0D2SJ12, A0A0D2SJW3, A0A0D2SR97, A0A0D2SSZ5, A0A0D2ST38, A0A0D2SWB2, A0A0D2SWX9, A0A0D2T1Z1, A0A0D2T422, A0A0D2T6E8, A0A0D2T9Q4, A0A0D2TBN4, A0A0D2TCR7, A0A0D2TG71, A0A0D2TJF1, A0A0D2TLT7, A0A0D2TR39, A0A0D2TSP2, A0A0D2U0D5, A0A0D2U589, A0A0D2U6C8, A0A0D2UMT7, A0A0D2US93, A0A0D2UU66, A0A0D2UXA8, A0A0D2V5H0, A0A0D2V9H2, A0A0D2VHK2, A0A0D2VKA6 -> Mixed, incl. Kinesin motor domain, and Cellulose synthase
A0A0D2M937, A0A0D2N740, A0A0D2NEW3, A0A0D2NM77, A0A0D2NPY7, A0A0D2P5V2, A0A0D2P764, A0A0D2PBH4, A0A0D2PF43, A0A0D2PH52, A0A0D2PLW6, A0A0D2PTN0, A0A0D2PZC5, A0A0D2Q191, A0A0D2Q469, A0A0D2Q9K6, A0A0D2QAL7, A0A0D2QAS6, A0A0D2QDX6, A0A0D2QRI5, A0A0D2R242, A0A0D2R6U2, A0A0D2RFN9, A0A0D2RIR3, A0A0D2RL28, A0A0D2RY57, A0A0D2S183, A0A0D2S549, A0A0D2SGQ4, A0A0D2SJ12, A0A0D2SJW3, A0A0D2SR97, A0A0D2SSZ5, A0A0D2SWB2, A0A0D2T1Z1, A0A0D2T422, A0A0D2T6E8, A0A0D2T9Q4, A0A0D2TBN4, A0A0D2TCR7, A0A0D2TG71, A0A0D2TJF1, A0A0D2TLT7, A0A0D2TR39, A0A0D2TSP2, A0A0D2U0D5, A0A0D2U589, A0A0D2UMT7, A0A0D2UU66, A0A0D2UXA8, A0A0D2V5H0, A0A0D2V9H2, A0A0D2VHK2, A0A0D2VKA6 -> Mixed, incl. Plus-end-directed microtubule motor activity, and Cellulose synthase
A0A0D2M937, A0A0D2N740, A0A0D2NEW3, A0A0D2NPY7, A0A0D2P5V2, A0A0D2P764, A0A0D2PF43, A0A0D2PH52, A0A0D2PLW6, A0A0D2PTN0, A0A0D2PZC5, A0A0D2Q191, A0A0D2Q469, A0A0D2Q9K6, A0A0D2QAS6, A0A0D2QDX6, A0A0D2QRI5, A0A0D2R242, A0A0D2R6U2, A0A0D2RIR3, A0A0D2RL28, A0A0D2RY57, A0A0D2S549, A0A0D2SGQ4, A0A0D2SJW3, A0A0D2SR97, A0A0D2SSZ5, A0A0D2SWB2, A0A0D2T1Z1, A0A0D2T422, A0A0D2T9Q4, A0A0D2TBN4, A0A0D2TCR7, A0A0D2TG71, A0A0D2TJF1, A0A0D2TR39, A0A0D2U0D5, A0A0D2U589, A0A0D2UMT7, A0A0D2UXA8, A0A0D2V9H2, A0A0D2VKA6 -> Mixed, incl. Plus-end-directed microtubule motor activity, and MalT-like TPR region
A0A0D2N740, A0A0D2NPY7, A0A0D2P5V2, A0A0D2P764, A0A0D2PLW6, A0A0D2QDX6, A0A0D2QRI5, A0A0D2R242, A0A0D2RIR3, A0A0D2RL28, A0A0D2SJW3, A0A0D2SR97, A0A0D2SSZ5, A0A0D2T1Z1, A0A0D2TBN4, A0A0D2TG71, A0A0D2TJF1, A0A0D2U589, A0A0D2UXA8, A0A0D2V9H2 -> Plus-end-directed microtubule motor activity, and MalT-like TPR region
A0A0D2N740, A0A0D2P5V2, A0A0D2PLW6, A0A0D2QDX6, A0A0D2QRI5, A0A0D2RL28, A0A0D2SJW3, A0A0D2SR97, A0A0D2SSZ5, A0A0D2T1Z1, A0A0D2TBN4, A0A0D2TG71, A0A0D2TJF1, A0A0D2UXA8 -> MalT-like TPR region, and Plus-end-directed microtubule motor activity
A0A0D2P5V2, A0A0D2PLW6, A0A0D2QRI5, A0A0D2SJW3, A0A0D2SR97, A0A0D2TBN4 -> Plus-end-directed microtubule motor activity, and MalT-like TPR region
A0A0D2M9C2, A0A0D2RBS1, A0A0D2RNP3, A0A0D2S6Q9, A0A0D2SJT3, A0A0D2SVB9, A0A0D2TFQ0, A0A0D2TV54, A0A0D2TW65, A0A0D2U6A0 -> Mixed, incl. Ribosomal protein S26e, and Ribosomal protein S13, conserved site
A0A0D2N740, A0A0D2QDX6, A0A0D2SSZ5, A0A0D2T1Z1, A0A0D2TG71, A0A0D2TJF1 -> MalT-like TPR region, and Plus-end-directed microtubule motor activity
A0A0D2M937, A0A0D2NEW3, A0A0D2PH52, A0A0D2PTN0, A0A0D2Q191, A0A0D2Q469, A0A0D2Q9K6, A0A0D2QAS6, A0A0D2R6U2, A0A0D2RY57, A0A0D2S549, A0A0D2SWB2, A0A0D2T422, A0A0D2TCR7, A0A0D2TR39, A0A0D2U0D5, A0A0D2UMT7, A0A0D2VKA6 -> Mixed, incl. Calponin homology domain, and Regulation of leaf formation
A0A0D2M937, A0A0D2NEW3, A0A0D2PH52, A0A0D2PTN0, A0A0D2QAS6, A0A0D2R6U2, A0A0D2RY57, A0A0D2S549, A0A0D2TCR7, A0A0D2TR39, A0A0D2U0D5, A0A0D2UMT7, A0A0D2VKA6 -> Mixed, incl. Calponin homology domain, and BTB/POZ domain-containing protein POB1-like
A0A0D2NEW3, A0A0D2PH52, A0A0D2PTN0, A0A0D2TCR7, A0A0D2U0D5, A0A0D2UMT7, A0A0D2VKA6 -> Mixed, incl. BTB/POZ domain-containing protein POB1-like, and Nucleoporin Nup186/Nup192/Nup205
A0A0D2SJT3, A0A0D2SVB9, A0A0D2TV54, A0A0D2TW65, A0A0D2U6A0 -> Mixed, incl. Ribosomal protein S13, conserved site, and Ribosomal protein S21e, conserved site
A0A0D2NM77, A0A0D2PBH4, A0A0D2QAL7, A0A0D2RFN9, A0A0D2S183, A0A0D2SJ12, A0A0D2T6E8, A0A0D2TLT7, A0A0D2TSP2, A0A0D2UU66, A0A0D2V5H0, A0A0D2VHK2 -> Cellulose synthase, and TPR repeat-containing thioredoxin TTL1-4
A0A0D2Q039, A0A0D2Q7D6, A0A0D2ST38, A0A0D2SWX9, A0A0D2U6C8, A0A0D2US93 -> Mixed, incl. PIN domain, and Dynein light chain type 1
A0A0D2M9G9, A0A0D2MGA8, A0A0D2MPQ8, A0A0D2MXK0, GATC, A0A0D2NJV1, A0A0D2P8Q0, A0A0D2PJ54, A0A0D2PLL5, A0A0D2PTQ9, A0A0D2PU93, A0A0D2PZT0, A0A0D2Q1B5, A0A0D2Q6M7, A0A0D2QI28, A0A0D2QKI3, A0A0D2QTI9, A0A0D2QX37, A0A0D2QZJ0, A0A0D2R291, A0A0D2R378, A0A0D2RBS2, A0A0D2RHJ5, A0A0D2RIF1, A0A0D2RPN5, A0A0D2RYH9, A0A0D2RZN9, A0A0D2S156, A0A0D2S3B0, A0A0D2S4L5, A0A0D2S5E8, A0A0D2S5F1, A0A0D2SQ30, A0A0D2SRF5, A0A0D2STW3, A0A0D2T3Y5, A0A0D2T4T8, A0A0D2T936, A0A0D2TD03, A0A0D2TWF7, A0A0D2TZT8, A0A0D2U8J1, A0A0D2U9G2, A0A0D2UA17, A0A0D2UC82, A0A0D2UGE7, A0A0D2URU2, A0A0D2V0T4, A0A0D2V7M9, A0A0D2VKQ7, A0A0D2VSW0, A0A0D2VSW8, A0A0D2VUI8, A0A0D2VUJ3 -> Nuclear pore, and RAN GTPase-activating protein 1/2
A0A0D2M9G9, A0A0D2MGA8, A0A0D2MPQ8, A0A0D2MXK0, GATC, A0A0D2NJV1, A0A0D2P8Q0, A0A0D2PJ54, A0A0D2PLL5, A0A0D2PTQ9, A0A0D2PU93, A0A0D2PZT0, A0A0D2Q1B5, A0A0D2Q6M7, A0A0D2QI28, A0A0D2QTI9, A0A0D2QX37, A0A0D2QZJ0, A0A0D2R291, A0A0D2R378, A0A0D2RBS2, A0A0D2RHJ5, A0A0D2RIF1, A0A0D2RPN5, A0A0D2RYH9, A0A0D2RZN9, A0A0D2S156, A0A0D2S3B0, A0A0D2S4L5, A0A0D2S5E8, A0A0D2S5F1, A0A0D2SQ30, A0A0D2SRF5, A0A0D2STW3, A0A0D2T3Y5, A0A0D2T4T8, A0A0D2T936, A0A0D2TWF7, A0A0D2U9G2, A0A0D2UA17, A0A0D2UC82, A0A0D2UGE7, A0A0D2URU2, A0A0D2V0T4, A0A0D2V7M9, A0A0D2VKQ7, A0A0D2VSW8, A0A0D2VUI8, A0A0D2VUJ3 -> Nuclear pore
A0A0D2M9G9, A0A0D2MGA8, A0A0D2MPQ8, A0A0D2MXK0, GATC, A0A0D2NJV1, A0A0D2PJ54, A0A0D2PLL5, A0A0D2PTQ9, A0A0D2PU93, A0A0D2PZT0, A0A0D2Q6M7, A0A0D2QI28, A0A0D2QTI9, A0A0D2QX37, A0A0D2R291, A0A0D2RHJ5, A0A0D2RIF1, A0A0D2RPN5, A0A0D2RYH9, A0A0D2RZN9, A0A0D2S156, A0A0D2S3B0, A0A0D2S4L5, A0A0D2S5E8, A0A0D2S5F1, A0A0D2SQ30, A0A0D2SRF5, A0A0D2STW3, A0A0D2T3Y5, A0A0D2T4T8, A0A0D2TWF7, A0A0D2U9G2, A0A0D2UA17, A0A0D2UC82, A0A0D2UGE7, A0A0D2URU2, A0A0D2V7M9, A0A0D2VSW8, A0A0D2VUI8, A0A0D2VUJ3 -> Nuclear Envelope Breakdown
A0A0D2M9G9, A0A0D2MPQ8, A0A0D2MXK0, GATC, A0A0D2NJV1, A0A0D2PJ54, A0A0D2PLL5, A0A0D2PTQ9, A0A0D2PU93, A0A0D2PZT0, A0A0D2Q6M7, A0A0D2QI28, A0A0D2QTI9, A0A0D2QX37, A0A0D2R291, A0A0D2RHJ5, A0A0D2RPN5, A0A0D2RYH9, A0A0D2RZN9, A0A0D2S156, A0A0D2S3B0, A0A0D2S4L5, A0A0D2S5E8, A0A0D2S5F1, A0A0D2SQ30, A0A0D2SRF5, A0A0D2T3Y5, A0A0D2T4T8, A0A0D2TWF7, A0A0D2U9G2, A0A0D2UC82, A0A0D2UGE7, A0A0D2URU2, A0A0D2V7M9, A0A0D2VSW8, A0A0D2VUI8 -> Nuclear Envelope Breakdown
A0A0D2M9G9, A0A0D2MPQ8, GATC, A0A0D2NJV1, A0A0D2PJ54, A0A0D2PLL5, A0A0D2PTQ9, A0A0D2PU93, A0A0D2PZT0, A0A0D2Q6M7, A0A0D2QI28, A0A0D2QTI9, A0A0D2QX37, A0A0D2R291, A0A0D2RHJ5, A0A0D2RPN5, A0A0D2RZN9, A0A0D2S156, A0A0D2S5F1, A0A0D2SQ30, A0A0D2SRF5, A0A0D2T3Y5, A0A0D2T4T8, A0A0D2TWF7, A0A0D2U9G2, A0A0D2UC82, A0A0D2UGE7, A0A0D2URU2, A0A0D2V7M9, A0A0D2VSW8, A0A0D2VUI8 -> SUMOylation of SUMOylation proteins, and Nucleoporin autopeptidase
GATC, A0A0D2NJV1, A0A0D2PJ54, A0A0D2PLL5, A0A0D2PTQ9, A0A0D2PU93, A0A0D2PZT0, A0A0D2Q6M7, A0A0D2QI28, A0A0D2QTI9, A0A0D2QX37, A0A0D2R291, A0A0D2RHJ5, A0A0D2RPN5, A0A0D2RZN9, A0A0D2S156, A0A0D2S5F1, A0A0D2SQ30, A0A0D2SRF5, A0A0D2T3Y5, A0A0D2TWF7, A0A0D2U9G2, A0A0D2UC82, A0A0D2UGE7, A0A0D2V7M9, A0A0D2VSW8 -> SUMOylation of SUMOylation proteins
A0A0D2PJ54, A0A0D2PLL5, A0A0D2PTQ9, A0A0D2PU93, A0A0D2Q6M7, A0A0D2QI28, A0A0D2QTI9, A0A0D2QX37, A0A0D2R291, A0A0D2RHJ5, A0A0D2SQ30, A0A0D2T3Y5, A0A0D2TWF7, A0A0D2U9G2, A0A0D2UC82, A0A0D2UGE7, A0A0D2VSW8 -> SUMOylation of SUMOylation proteins
A0A0D2PLL5, A0A0D2PTQ9, A0A0D2PU93, A0A0D2Q6M7, A0A0D2QI28, A0A0D2QTI9, A0A0D2R291, A0A0D2SQ30, A0A0D2TWF7, A0A0D2U9G2, A0A0D2UC82, A0A0D2VSW8 -> Structural constituent of nuclear pore
A0A0D2PLL5, A0A0D2PTQ9, A0A0D2Q6M7, A0A0D2R291, A0A0D2SQ30, A0A0D2TWF7, A0A0D2U9G2 -> Mixed, incl. Nuclear pore inner ring, and mRNA transport
GATC, A0A0D2NJV1, A0A0D2PZT0, A0A0D2S156, A0A0D2V7M9 -> Mixed, incl. PHL domain, and glutamyl-tRNA(Gln) amidotransferase complex
A0A0D2P8Q0, A0A0D2Q1B5, A0A0D2QZJ0, A0A0D2R378, A0A0D2RBS2, A0A0D2T936, A0A0D2VKQ7 -> RAN GTPase-activating protein 1/2, and Ran GTPase
A0A0D2MTW5, A0A0D2Q2J0, A0A0D2QIU2, A0A0D2R7R9, A0A0D2RHN8, A0A0D2RN04, A0A0D2S1P9, A0A0D2S887, A0A0D2SNR0, A0A0D2SRF7, A0A0D2T1C3, A0A0D2T3Y6, A0A0D2UT34, A0A0D2VI13, A0A0D2VJN7, A0A0D2W5B2 -> Importin-beta, N-terminal domain, and ncRNA export from nucleus
